Organism: Sinomicrobium pectinilyticum. Proteins placed by automatic annotation (unreviewed entries).

Sub-pathway: protein N(6)-(lipoyl)lysine from octanoyl-[acyl-carrier-protein]
Step 1 of 2: lipoyl(octanoyl) transferase (EC 2.3.1.181). Genes: lipB (ED312_20610, A0A3N0DQK7)
  octanoyl-[ACP] + L-lysyl-[protein] = N(6)-octanoyl-L-lysyl-[protein] + holo-[ACP] + H(+) [RHEA:17665]
Step 2 of 2: lipoyl synthase (EC 2.8.1.8). Genes: lipA (ED312_22545, A0A3N0D0N8)
  [[Fe-S] cluster scaffold protein carrying a second [4Fe-4S](2+) cluster] + N(6)-octanoyl-L-lysyl-[protein] + 2 oxidized [2Fe-2S]-[ferredoxin] + 2 S-adenosyl-L-methionine + 4 H(+) = [[Fe-S] cluster scaffold protein] + N(6)-[(R)-dihydrolipoyl]-L-lysyl-[protein] + 4 Fe(3+) + 2 hydrogen sulfide + 2 5'-deoxyadenosine + 2 L-methionine + 2 reduced [2Fe-2S]-[ferredoxin] [RHEA:16585]

Pathway: protein lipoylation via endogenous pathway (protein modification) in Sinomicrobium pectinilyticum.
